SH3GL3
Organism: Homo sapiens
Evidence: text mining, prediction, high-throughput screens or automatic expansion of pathway diagrams; not curated as such by hand
Identifier: Q99963
Protein name: Endophilin-A3

Text-mined or predicted regulation:
- Transcription factors without a cited paper, each regulates transcription of SH3GL3: AHR, MAFG, MEIS1, NCOA3, NFE2L1, SOX11, ZNF143 [ReMap, DoRothEA confidence D]; CEBPA, CTCF, E2F1, EGR1, ESR1, FOS, FOXA1, GATA3, MITF, PRDM14, RUNX1, SOX2, STAT1, TAL1, TFAP2C [PAZAR, DoRothEA confidence D]; RAD21 [ENCODE-proximal]